Path2Models BMID000000140618: Various types of N-glycan biosynthesis
Organism: Drosophila ananassae
17 reactions and 23 genes.
The model assigns no subsystems; reactions are grouped by the KEGG pathway of their KEGG reaction, so a group may be only a fragment of its pathway. Arrows are two-way because the pipeline did not curate directions.

1. R05984_c (MNXR16408_i), EC 3.2.1.114
   2 H2O + MNXM9313 <=> 2 D-mannopyranose + MNXM7900  (intracellular)
   Genes: alpha-Man-IIa [Dana_GF17213]

2. MNXR59986_i, EC 2.4.1.143
   UDP + MNXM4136 <=> UDP-N-acetyl-alpha-D-glucosamine(2-) + MNXM7900  (intracellular)
   Genes: Mgat2 [Dana_GF16208]

3. UDP-N-acetyl-D-glucosamine:N-acetyl-D-glucosaminyl diphosphodolichol N-acetyl-D-glucosaminyltransferase (MNXR59657_i), EC 2.4.1.141
   H(+) + UDP + N,N'-Diacetylchitobiosyldiphosphodolichol <=> UDP-N-acetyl-alpha-D-glucosamine(2-) + N-Acetyl-D-glucosaminyldiphosphodolichol  (intracellular)
   Genes: Alg14 [Dana_GF21906] or Alg13 [Dana_GF22939]

4. MNXR59988_i, EC 2.4.1.145
   UDP + MNXM9270 <=> MNXM4136 + UDP-N-acetyl-alpha-D-glucosamine(2-)  (intracellular)
   Genes: Mgat4a [Dana_GF24617]

5. MNXR59989_i, EC 2.4.1.68
   GDP-beta-L-fucose(2-) + MNXM4136 <=> GDP(2-) + MNXM9279  (intracellular)
   Genes: FucT6 [Dana_GF21438]

6. glycosyl transferase family 1 protein (MNXR60021_i), EC 2.4.1.131
   GDP-alpha-D-mannose + MNXM9326 <=> GDP(2-) + (alpha-D-Mannosyl)4-beta-D-mannosyl-diacetylchitobiosyldiphosphodolichol  (intracellular)
   Genes: LOC6506370 [Dana_GF23731]

7. R06258_c (MNXR36296_i), EC 2.4.1.258
   Dolichyl phosphate + MNXM9262 <=> Dolichyl phosphate D-mannose + (alpha-D-Mannosyl)4-beta-D-mannosyl-diacetylchitobiosyldiphosphodolichol  (intracellular)
   Genes: Alg3 [Dana_GF11826]

8. MNXR36298_i, EC 2.4.1.260
   Dolichyl phosphate + MNXM9273 <=> Dolichyl phosphate D-mannose + MNXM9265  (intracellular)
   Genes: Alg12 [Dana_GF23035]

9. R06261_c (MNXR36299_i), EC 2.4.1.261
   Dolichyl phosphate D-mannose + MNXM9273 <=> (alpha-D-Mannosyl)8-beta-D-mannosyl-diacetylchitobiosyldiphosphodolichol + Dolichyl phosphate  (intracellular)
   Genes: Alg9 [Dana_GF17550]

10. GDPmannose:glycolipid 1,3-alpha-D-mannosyltransferase (MNXR59757_i), EC 2.4.1.132
   GDP(2-) + alpha-D-Mannosyl-beta-D-mannosyl-diacetylchitobiosyldiphosphodolichol <=> beta-D-Mannosyldiacetylchitobiosyldiphosphodolichol + GDP-alpha-D-mannose  (intracellular)
   Genes: Alg2 [Dana_GF24268]

11. GDPmannose:chitobiosyldiphosphodolichol beta-D-mannosyltransferase (MNXR59659_i), EC 2.4.1.142
   GDP(2-) + beta-D-Mannosyldiacetylchitobiosyldiphosphodolichol <=> N,N'-Diacetylchitobiosyldiphosphodolichol + GDP-alpha-D-mannose  (intracellular)
   Genes: Alg1 [Dana_GF18249]

12. GDP-mannose:glycolipid 1,2-alpha-D-mannosyltransferase (MNXR60020_i), EC 2.4.1.131
   GDP-alpha-D-mannose + MNXM9296 <=> GDP(2-) + MNXM9326  (intracellular)
   Genes: LOC6506370 [Dana_GF23731]

13. GDP-D-mannose:D-Man-alpha-(1->3)-D-Man-beta-(1->4)-D-GlcNAc-beta-(1->4)-D-GlcNAc-diphosphodolichol alpha-6-mannosyltransferase (MNXR60052_i), EC 2.4.1.257
   GDP(2-) + MNXM9296 <=> alpha-D-Mannosyl-beta-D-mannosyl-diacetylchitobiosyldiphosphodolichol + GDP-alpha-D-mannose  (intracellular)
   Genes: Alg2 [Dana_GF24268]

14. R05983_c (MNXR59985_i), EC 2.4.1.101
   UDP + MNXM9313 <=> UDP-N-acetyl-alpha-D-glucosamine(2-) + MNXM9328  (intracellular)
   Genes: LOC6495607 [Dana_GF12760]

15. R05982_c (MNXR16406_i), EC 3.2.1.113
   4 H2O + MNXM6479 <=> 4 D-mannopyranose + MNXM9328  (intracellular)
   Genes: alpha-Man-Ic [Dana_GF16219] or alpha-Man-Ib [Dana_GF18725] or alpha-Man-Ia [Dana_GF22633]

16. alpha 1,2-mannosyloligosaccharide alpha-D-mannohydrolase (MNXR16845_i), EC 3.2.1.113
   H2O + MNXM6479 <=> D-mannopyranose + MNXM7899  (intracellular)
   Genes: alpha-Man-Ic [Dana_GF16219] or alpha-Man-Ib [Dana_GF18725] or alpha-Man-Ia [Dana_GF22633]

17. R05976_c (MNXR36248_i), EC 2.4.99.18
   Dolichyl diphosphate + MNXM9288 <=> Protein asparagine + MNXM9308  (intracellular)
   Genes: Stt3B [Dana_GF17105] or Stt3A [Dana_GF21857] or OstDelta [Dana_GF13225] or LOC6496932 [Dana_GF14104] or Dad1 [Dana_GF14682] or Ostgamma [Dana_GF15266] or Ost48 [Dana_GF19216]

Genes: Alg14, Alg13, Alg12, Alg3, FucT6, Mgat2, alpha-Man-IIa, alpha-Man-Ic, alpha-Man-Ib, alpha-Man-Ia, Mgat4a, LOC6506370, Stt3B, Stt3A, OstDelta, LOC6496932, Dad1, Ostgamma, Ost48, Alg2, Alg1, Alg9, LOC6495607